Organism: Mus musculus
Source: Rat Genome Database disease ontology annotations
Evidence codes: ISO sequence orthology

Genes annotated directly (1):
- Abcc8 (ATP-binding cassette, sub-family C member 8): ISO from CTD; ISO from OMIM; ISO from ClinVar PMID:10204114

Disease: transient neonatal diabetes mellitus 2
A transient neonatal diabetes mellitus that has material basis in heterozygous mutation in the ABCC8 gene on chromosome 11p15.
Identifier: DOID:0061174
Synonyms: TNDM2
Parent terms: is a autosomal dominant disease; is a transient neonatal diabetes mellitus
